Guanine degradation in Roseivivax halotolerans

Class: Purine metabolism. Proteins placed by automatic annotation (unreviewed entries).

Sub-pathway: xanthine from guanine
Step 1 of 1: guanine deaminase (EC 3.5.4.3). Genes: SAMN05421853_11056 (A0A1I5ZJ11)
  guanine + H2O + H(+) = xanthine + NH4(+) [RHEA:14665]
